Oxidative phosphorylation in Yoonia litorea

Class: Energy metabolism. Proteins placed by automatic annotation (unreviewed entries).

Member: cytochrome-c oxidase (EC 7.1.1.9). Genes: SAMN05444714_1645 (A0A1I6MEN8), SAMN05444714_2965 (A0A1I6N1U3)
  4 Fe(II)-[cytochrome c] + O2 + 8 H(+)(in) = 4 Fe(III)-[cytochrome c] + 2 H2O + 4 H(+)(out) [RHEA:11436]
Other members. Genes: SAMN05444714_2968 (A0A1I6N1L6)
